Lipoic acid metabolism - Pseudomonas marincola
KEGG pathway pmao00785
Organism: Pseudomonas marincola (Prokaryotes > Bacteria > other Gammaproteobacteria > Pseudomonas)
Genes are placed on KEGG's reference pathway by orthology. The organism may not use every step.
Only part of this genome's gene assignments is listed here.
Class: Metabolism > Metabolism of cofactors and vitamins

Pyruvate oxidation, pyruvate => acetyl-CoA (module M00307, complete in this genome)
Step 1: Pyruvate + Thiamin diphosphate => 2-(alpha-Hydroxyethyl)thiamine diphosphate. Pyruvate + Thiamin diphosphate <=> 2-(alpha-Hydroxyethyl)thiamine diphosphate + CO2 (R00014, EC 1.2.4.1). Catalysed by pyruvate dehydrogenase E1 component: aceE (PMYSY11_4077).
Step 2: 2-(alpha-Hydroxyethyl)thiamine diphosphate + Enzyme N6-(lipoyl)lysine <=> [Dihydrolipoyllysine-residue acetyltransferase] S-acetyldihydrolipoyllysine + Thiamin diphosphate (R03270, EC 1.2.4.1). Catalysed by pyruvate dehydrogenase E1 component: aceE.
Step 3: [Dihydrolipoyllysine-residue acetyltransferase] S-acetyldihydrolipoyllysine => Acetyl-CoA + Enzyme N6-(dihydrolipoyl)lysine. Acetyl-CoA + Enzyme N6-(dihydrolipoyl)lysine <=> CoA + [Dihydrolipoyllysine-residue acetyltransferase] S-acetyldihydrolipoyllysine (R02569, EC 2.3.1.12). Catalysed by pyruvate dehydrogenase E2 component (dihydrolipoyllysine-residue acetyltransferase): aceF (PMYSY11_4078).
- Alternative to steps 1-3: Pyruvate => Acetyl-CoA. Pyruvate + CoA + NAD+ <=> Acetyl-CoA + CO2 + NADH + H+ (R00209, EC 1.2.1.104). Catalysed by pyruvate dehydrogenase E1 component: aceE; dihydrolipoyl dehydrogenase: lpd (PMYSY11_1681), lpd (PMYSY11_2463); pyruvate dehydrogenase E2 component (dihydrolipoyllysine-residue acetyltransferase): aceF.
Step 4: Enzyme N6-(dihydrolipoyl)lysine <=> Enzyme N6-(lipoyl)lysine. Enzyme N6-(dihydrolipoyl)lysine + NAD+ <=> Enzyme N6-(lipoyl)lysine + NADH + H+ (R07618, EC 1.8.1.4). Catalysed by dihydrolipoyl dehydrogenase: lpd.

Lipoic acid biosynthesis, plants and bacteria, octanoyl-ACP => dihydrolipoyl-E2/H (module M00881, complete in this genome)
Step 1: Octanoyl-[acp] => [Lipoyl-carrier protein E2]-N6-octanoyl-L-lysine. Octanoyl-[acp] + Lipoyl-carrier protein E2 <=> [Lipoyl-carrier protein E2]-N6-octanoyl-L-lysine + Acyl-carrier protein (R12427, EC 2.3.1.181). Catalysed by lipoyl(octanoyl) transferase: lipB (PMYSY11_3531).
Step 2: [Lipoyl-carrier protein E2]-N6-octanoyl-L-lysine => Enzyme N6-(dihydrolipoyl)lysine. [Lipoyl-carrier protein E2]-N6-octanoyl-L-lysine + [Fe-S] cluster scaffold protein carrying a [4Fe-4S]2+ cluster + 2 S-Adenosyl-L-methionine + 2 Reduced [2Fe-2S] ferredoxin + 8 H+ <=> Enzyme N6-(dihydrolipoyl)lysine + [Fe-S] cluster scaffold protein + 2 Hydrogen sulfide + 4 Fe2+ + 2 L-Methionine + 2 5'-Deoxyadenosine + 2 Oxidized [2Fe-2S] ferredoxin (R12423, EC 2.8.1.8). Catalysed by lipoyl synthase: lipA (PMYSY11_3530).
Step 3: From the substrate of step 1: Octanoyl-[acp] => [Glycine cleavage system H]-N6-octanoyl-L-lysine. Octanoyl-[acp] + Glycine cleavage system H <=> [Glycine cleavage system H]-N6-octanoyl-L-lysine + Acyl-carrier protein (R12428, EC 2.3.1.181). Catalysed by lipoyl(octanoyl) transferase: lipB.
Step 4: [Glycine cleavage system H]-N6-octanoyl-L-lysine => Dihydrolipoylprotein. [Glycine cleavage system H]-N6-octanoyl-L-lysine + [Fe-S] cluster scaffold protein carrying a [4Fe-4S]2+ cluster + 2 S-Adenosyl-L-methionine + 2 Reduced [2Fe-2S] ferredoxin + 8 H+ <=> Dihydrolipoylprotein + [Fe-S] cluster scaffold protein + 2 Hydrogen sulfide + 4 Fe2+ + 2 L-Methionine + 2 5'-Deoxyadenosine + 2 Oxidized [2Fe-2S] ferredoxin (R12424, EC 2.8.1.8). Catalysed by lipoyl synthase: lipA.

Glycine cleavage system (module M00621, complete in this genome)
Step 1: Glycine + Lipoylprotein <=> [Protein]-S8-aminomethyldihydrolipoyllysine + CO2 (R03425, EC 1.4.4.2). Catalysed by glycine cleavage system P protein (glycine dehydrogenase): gcvP (PMYSY11_0915).
Step 2: [Protein]-S8-aminomethyldihydrolipoyllysine + Tetrahydrofolate <=> Dihydrolipoylprotein + 5,10-Methylenetetrahydrofolate + Ammonia (R04125, EC 2.1.2.10). Catalysed by glycine cleavage system T protein (aminomethyltransferase): PMYSY11_0911, gcvT (PMYSY11_4187).
Step 3: Dihydrolipoylprotein <=> Lipoylprotein. Dihydrolipoylprotein + NAD+ <=> Lipoylprotein + NADH + H+ (R03815, EC 1.8.1.4). Catalysed by dihydrolipoyl dehydrogenase: lpd.
Step 4: From the substrate of step 2: Glycine + Tetrahydrofolate => Ammonia + 5,10-Methylenetetrahydrofolate. Glycine + Tetrahydrofolate + NAD+ <=> 5,10-Methylenetetrahydrofolate + Ammonia + CO2 + NADH + H+ (R01221, EC 1.4.1.27). Catalysed by glycine cleavage system P protein (glycine dehydrogenase): gcvP; dihydrolipoyl dehydrogenase: lpd; glycine cleavage system T protein (aminomethyltransferase): PMYSY11_0911, gcvT.

Further reactions
- Links Enzyme N6-(dihydrolipoyl)lysine + 2-Methylpropanoyl-CoA and [Dihydrolipoyllysine-residue (2-methylpropanoyl)transferase] S-(2-methylpropanoyl)dihydrolipoyllysine. 2-Methylpropanoyl-CoA + Enzyme N6-(dihydrolipoyl)lysine <=> CoA + [Dihydrolipoyllysine-residue (2-methylpropanoyl)transferase] S-(2-methylpropanoyl)dihydrolipoyllysine (R02662, EC 2.3.1.168). Catalysed by 2-oxoisovalerate dehydrogenase E2 component (dihydrolipoyl transacylase): PMYSY11_0921.
- Links Enzyme N6-(dihydrolipoyl)lysine + (S)-2-Methylbutanoyl-CoA and [Dihydrolipoyllysine-residue (2-methylpropanoyl)transferase] S-(2-methylbutanoyl)dihydrolipoyllysine. (S)-2-Methylbutanoyl-CoA + Enzyme N6-(dihydrolipoyl)lysine <=> CoA + [Dihydrolipoyllysine-residue (2-methylpropanoyl)transferase] S-(2-methylbutanoyl)dihydrolipoyllysine (R03174, EC 2.3.1.168). Catalysed by 2-oxoisovalerate dehydrogenase E2 component (dihydrolipoyl transacylase): PMYSY11_0921.
- Links Enzyme N6-(dihydrolipoyl)lysine + 3-Methylbutanoyl-CoA and [Dihydrolipoyllysine-residue (2-methylpropanoyl)transferase] S-(3-methylbutanoyl)dihydrolipoyllysine. 3-Methylbutanoyl-CoA + Enzyme N6-(dihydrolipoyl)lysine <=> CoA + [Dihydrolipoyllysine-residue (2-methylpropanoyl)transferase] S-(3-methylbutanoyl)dihydrolipoyllysine (R04097, EC 2.3.1.168). Catalysed by 2-oxoisovalerate dehydrogenase E2 component (dihydrolipoyl transacylase): PMYSY11_0921.
- 2-Oxoglutarate + Thiamin diphosphate => 3-Carboxy-1-hydroxypropyl-ThPP. 2-Oxoglutarate + Thiamin diphosphate <=> 3-Carboxy-1-hydroxypropyl-ThPP + CO2 (R00621, EC 1.2.4.2). Catalysed by 2-oxoglutarate dehydrogenase E1 component: sucA (PMYSY11_2465).
- 3-Carboxy-1-hydroxypropyl-ThPP + Enzyme N6-(lipoyl)lysine <=> [Dihydrolipoyllysine-residue succinyltransferase] S-succinyldihydrolipoyllysine + Thiamin diphosphate (R03316, EC 1.2.4.2). Catalysed by 2-oxoglutarate dehydrogenase E1 component: sucA.
- Links Thiamin diphosphate + 3-Methyl-2-oxobutanoic acid and 2-Methyl-1-hydroxypropyl-ThPP. 3-Methyl-2-oxobutanoic acid + Thiamin diphosphate <=> 2-Methyl-1-hydroxypropyl-ThPP + CO2 (R07599, EC 1.2.4.4). Catalysed by 2-oxoisovalerate dehydrogenase E1 component subunit alpha: pdhA (PMYSY11_0919); 2-oxoisovalerate dehydrogenase E1 component subunit beta: pdhB (PMYSY11_0920).
- Links 2-Methyl-1-hydroxypropyl-ThPP + Enzyme N6-(lipoyl)lysine and Thiamin diphosphate + [Dihydrolipoyllysine-residue (2-methylpropanoyl)transferase] S-(2-methylpropanoyl)dihydrolipoyllysine. 2-Methyl-1-hydroxypropyl-ThPP + Enzyme N6-(lipoyl)lysine <=> [Dihydrolipoyllysine-residue (2-methylpropanoyl)transferase] S-(2-methylpropanoyl)dihydrolipoyllysine + Thiamin diphosphate (R07600, EC 1.2.4.4). Catalysed by 2-oxoisovalerate dehydrogenase E1 component subunit alpha: pdhA; 2-oxoisovalerate dehydrogenase E1 component subunit beta: pdhB.
- Links Thiamin diphosphate + 4-Methyl-2-oxopentanoate and 3-Methyl-1-hydroxybutyl-ThPP. 4-Methyl-2-oxopentanoate + Thiamin diphosphate <=> 3-Methyl-1-hydroxybutyl-ThPP + CO2 (R07601, EC 1.2.4.4). Catalysed by 2-oxoisovalerate dehydrogenase E1 component subunit alpha: pdhA; 2-oxoisovalerate dehydrogenase E1 component subunit beta: pdhB.
- Links 3-Methyl-1-hydroxybutyl-ThPP + Enzyme N6-(lipoyl)lysine and Thiamin diphosphate + [Dihydrolipoyllysine-residue (2-methylpropanoyl)transferase] S-(3-methylbutanoyl)dihydrolipoyllysine. 3-Methyl-1-hydroxybutyl-ThPP + Enzyme N6-(lipoyl)lysine <=> [Dihydrolipoyllysine-residue (2-methylpropanoyl)transferase] S-(3-methylbutanoyl)dihydrolipoyllysine + Thiamin diphosphate (R07602, EC 1.2.4.4). Catalysed by 2-oxoisovalerate dehydrogenase E1 component subunit alpha: pdhA; 2-oxoisovalerate dehydrogenase E1 component subunit beta: pdhB.
- Links Thiamin diphosphate + (S)-3-Methyl-2-oxopentanoic acid and 2-Methyl-1-hydroxybutyl-ThPP. (S)-3-Methyl-2-oxopentanoic acid + Thiamin diphosphate <=> 2-Methyl-1-hydroxybutyl-ThPP + CO2 (R07603, EC 1.2.4.4). Catalysed by 2-oxoisovalerate dehydrogenase E1 component subunit alpha: pdhA; 2-oxoisovalerate dehydrogenase E1 component subunit beta: pdhB.
- Links 2-Methyl-1-hydroxybutyl-ThPP + Enzyme N6-(lipoyl)lysine and Thiamin diphosphate + [Dihydrolipoyllysine-residue (2-methylpropanoyl)transferase] S-(2-methylbutanoyl)dihydrolipoyllysine. 2-Methyl-1-hydroxybutyl-ThPP + Enzyme N6-(lipoyl)lysine <=> [Dihydrolipoyllysine-residue (2-methylpropanoyl)transferase] S-(2-methylbutanoyl)dihydrolipoyllysine + Thiamin diphosphate (R07604, EC 1.2.4.4). Catalysed by 2-oxoisovalerate dehydrogenase E1 component subunit alpha: pdhA; 2-oxoisovalerate dehydrogenase E1 component subunit beta: pdhB.
- [Dihydrolipoyllysine-residue succinyltransferase] S-glutaryldihydrolipoyllysine => Enzyme N6-(dihydrolipoyl)lysine + Glutaryl-CoA. Glutaryl-CoA + Enzyme N6-(dihydrolipoyl)lysine <=> CoA + [Dihydrolipoyllysine-residue succinyltransferase] S-glutaryldihydrolipoyllysine (R02571, EC 2.3.1.61). Catalysed by 2-oxoglutarate dehydrogenase E2 component (dihydrolipoamide succinyltransferase): sucB (PMYSY11_2464).
- [Dihydrolipoyllysine-residue succinyltransferase] S-succinyldihydrolipoyllysine => Succinyl-CoA + Enzyme N6-(dihydrolipoyl)lysine. Succinyl-CoA + Enzyme N6-(dihydrolipoyl)lysine <=> CoA + [Dihydrolipoyllysine-residue succinyltransferase] S-succinyldihydrolipoyllysine (R02570, EC 2.3.1.61). Catalysed by 2-oxoglutarate dehydrogenase E2 component (dihydrolipoamide succinyltransferase): sucB.

Modules complete in this genome
- Glycine cleavage system (M00621)
- Pyruvate oxidation, pyruvate => acetyl-CoA (M00307)
- Lipoic acid biosynthesis, plants and bacteria, octanoyl-ACP => dihydrolipoyl-E2/H (M00881)
